# Protein biosynthesis > translation initiation > Pre-Initiation Complex (PIC) module > eIF2 Met-tRNA binding factor activity > eIF2-GDP recycling complex (eIF2B) > component eIF2B-epsilon

Organism: Solanum lycopersicum
Source: MapMan bin assignment (PLAZA 5.0)

Genes assigned to this bin (1):
- LOC101251037 (uncharacterized LOC101251037)

Identifier: 17.4.1.2.3.5
Parent bin: Protein biosynthesis > translation initiation > Pre-Initiation Complex (PIC) module > eIF2 Met-tRNA binding factor activity > eIF2-GDP recycling complex (eIF2B)
